A KEGG organism pathway
Organism: Candidatus Nitrososphaera evergladensis (Prokaryotes > Archaea > Nitrososphaerota > Nitrososphaera)
Genes are placed on KEGG's reference pathway by orthology. The organism may not use every step.

Reactions
- Xylitol <=> D-Xylulose. Xylitol + NAD+ <=> D-Xylulose + NADH + H+ (R01896, EC 1.1.1.14). Catalysed by L-iditol 2-dehydrogenase: NTE_02181.
- D-Ribulose 1-phosphate <=> Glycerone phosphate + Glycolaldehyde (R12696, EC 4.1.2.17). Catalysed by L-fuculose-phosphate aldolase: NTE_01933.

This pathway is Pentose and glucuronate interconversions - Candidatus Nitrososphaera evergladensis.
KEGG pathway nev00040
Class: Metabolism > Carbohydrate metabolism
